Organism: Erigeron canadensis
Source: MapMan bin assignment (PLAZA 5.0)

MATE family (53):
ECA246G0288, ECA247G3591, ECA238G2032, ECA234G0411, ECA248G2610, ECA233G4778, ECA238G4018, ECA233G0221, ECA246G4392, ECA240G2810, ECA236G4686, ECA236G1253, ECA232G2280, ECA247G2414, ECA240G2634, ECA236G1167, ECA240G2738, ECA236G2375, ECA234G1454, ECA246G4493, ECA234G1549, ECA232G4334, ECA234G2337, ECA238G2557, ECA248G3159,
ECA246G4880, ECA236G0706, ECA240G3543, ECA233G0688, ECA246G1902, ECA233G2048, ECA233G3605, ECA247G1574, ECA246G4810, ECA247G2848, ECA246G2480, ECA232G3078, ECA236G0667, ECA247G0619, ECA248G1372, ECA246G4074, ECA234G1835, ECA247G2109, ECA232G1864, ECA233G0122, ECA248G1967, ECA247G3718, ECA233G3619, ECA234G2486, ECA233G3551,
ECA248G1457, ECA236G3589, ECA234G0682

Lipid-linked oligosaccharide transporter (1):
ECA233G4878

MapMan bin: Solute transport > carrier-mediated transport > MOP superfamily
Identifier: 24.2.4
Parent bin: Solute transport > carrier-mediated transport
Child terms with annotated genes: Solute transport > carrier-mediated transport > MOP superfamily > MATE family (53); Solute transport > carrier-mediated transport > MOP superfamily > lipid-linked oligosaccharide transporter (RFT) (1)
